Glycosylphosphatidylinositol-anchor biosynthesis in Acetivibrio saccincola

Class: Glycolipid biosynthesis. Proteins placed by automatic annotation (unreviewed entries).

Other members. Genes: HVS_02515 (A0A2K9E267)
